One subsystem of EMBL GEMs Sinomonas mesophila MPKL 26, a genome-scale metabolic model of Sinomonas mesophila MPKL 26: 3 reactions and 3 genes.
The model file names no subsystems; reactions are grouped by the subsystem or pathway that their identifiers have in BiGG, VMH, KEGG or MetaCyc, so a group may be only a fragment of its pathway.

1. 5 carboxymethyl 2 hydroxymuconate delta isomerase, EC 5.3.3.10
   5-Carboxymethyl-2-hydroxymuconate → 5-Carboxy-2-oxohept-3-enedioate  (cytosol)

2. 2-hydroxyhepta-2,4-diene-1,7-dioate isomerase
   2-Hydroxyhepta-2-4-dienedioate ⇌ 2-Oxohept-3-ene-1,7-dioate  (cytosol)
   Genes: WP_077487644.1 or WP_077488839.1

3. 2-oxo-hept-3-ene-1,7-dioate hydratase, EC 4.2.1.-
   H2O + 2-Oxohept-3-ene-1,7-dioate → 2,4-Dihydroxyhept-2-enedioate  (cytosol)
   Genes: WP_077490187.1

Genes: WP_077487644.1, WP_077488839.1, WP_077490187.1

Subsystem: Tyrosine metabolism